One subsystem of EMBL GEMs Novosphingobium resinovorum SA1, a genome-scale metabolic model of Novosphingobium resinovorum SA1: 11 reactions and 11 genes.
The model file names no subsystems; reactions are grouped by the subsystem or pathway that their identifiers have in BiGG, VMH, KEGG or MetaCyc, so a group may be only a fragment of its pathway.

1. Agmatine deaminase, EC 3.5.3.12
   Agmatine + H2O => H+ + Ammonium + N-Carbamoylputrescine  (cytosol)
   Genes: BES08_RS12820

2. N-carbamoylputrescine amidohydrolase
   2 H+ + 2 H2O + N-Carbamoylputrescine => Bicarbonate + Ammonium + Putrescine  (cytosol)
   Genes: BES08_RS22285

3. Allantoinase, EC 3.5.2.5
   Allantoin + H2O => Allantoate + H+  (cytosol)
   Genes: BES08_RS22250 or puuE or BES08_RS28145

4. GLYCL 2, EC 2.1.2.10
   CO2 + 5,10-Methylenetetrahydrofolate + Nicotinamide adenine dinucleotide - reduced + Ammonium => Glycine + Nicotinamide adenine dinucleotide + 5,6,7,8-Tetrahydrofolate  (cytosol)
   Genes: gcvT

5. Carboxylic acid dissociation
   CO2 + H2O <=> Carbonic acid  (cytosol)
   Genes: BES08_RS17480 or BES08_RS17475

6. Nitrate reductase (Menaquinol-8) (periplasm), EC 1.7.99.4
   Menaquinol 8 [cytosol] + Nitrate [periplasm] => Menaquinone 8 [cytosol] + H2O [periplasm] + Nitrite [periplasm]

7. Nitrite Reductase (Menaquinole-8, periplasm)
   3 Menaquinol 8 [cytosol] + 2 H+ [periplasm] + Nitrite [periplasm] => 3 Menaquinone 8 [cytosol] + 2 H2O [periplasm] + Ammonium [periplasm]

8. Nitric oxide dioxygenase, EC 1.14.12.17
   Nicotinamide adenine dinucleotide - reduced + 2 Nitric oxide + 2 O2 => H+ + Nicotinamide adenine dinucleotide + 2 Nitrate  (cytosol)
   Genes: hmpA or hmpA

9. Ferredoxin-nitrate reductase, EC 1.7.7.2
   2 H+ + Nitrate + 2 Reduced ferredoxin => H2O + Nitrite + 2 Oxidized ferredoxin  (cytosol)
   Genes: BES08_RS18755

10. Nitric oxide dioxygenase, EC 1.14.12.17
   Nicotinamide adenine dinucleotide phosphate - reduced + 2 Nitric oxide + 2 O2 => H+ + Nicotinamide adenine dinucleotide phosphate + 2 Nitrate  (cytosol)
   Genes: hmpA or hmpA

11. Ureidoglycolate hydrolase, EC 3.5.3.19
   2 H+ + H2O + (-)-Ureidoglycolate => CO2 + Glyoxylate + 2 Ammonium  (cytosol)
   Genes: WP_069707410.1

Genes: BES08_RS12820, BES08_RS22250, puuE, BES08_RS28145, BES08_RS22285, gcvT, BES08_RS17480, BES08_RS17475, BES08_RS18755, hmpA, WP_069707410.1

Subsystem: Nitrogen metabolism